EMBL GEMs Ilumatobacter nonamiensis YM16 303: Energy Metabolism
Organism: Ilumatobacter nonamiensis YM16 303
5 reactions and 5 genes.
The model file names no subsystems; reactions are grouped by the subsystem or pathway that their identifiers have in BiGG, VMH, KEGG or MetaCyc, so a group may be only a fragment of its pathway.

- Flavin adenine dinucleotide reduced + Menaquinone 8 → Flavin adenine dinucleotide oxidized + Menaquinol 8 in the cytosol. Menaquinone:FAD oxidoreductase, encoded by WP_040494032.1 and WP_051062599.1 and WP_083915192.1.
- 3 H+ [cytosol] + Nicotinamide adenine dinucleotide - reduced [cytosol] + Ubiquinone [cytosol] → Nicotinamide adenine dinucleotide [cytosol] + 2 H+ [extracellular space] + Ubiquinol [cytosol]. NADH dehydrogenase, encoded by WP_040491813.1.
- Flavin adenine dinucleotide reduced + Ubiquinone → Flavin adenine dinucleotide oxidized + Ubiquinol in the cytosol. Succinate dehydrogenase cytochrome b, encoded by WP_040493265.1.
- 2 H2 + Nicotinamide adenine dinucleotide phosphate + Ferredoxin (oxidized form 4:2) ⇌ 3 H+ + Nicotinamide adenine dinucleotide phosphate - reduced + Ferredoxin (reduced form 4:2) in the cytosol. Ferredoxin NADPH linked hydrogenase, no gene assigned.
- Flavin adenine dinucleotide reduced + 2 Nicotinamide adenine dinucleotide + Ferredoxin (reduced form 4:2) ⇌ Flavin adenine dinucleotide oxidized + 2 Nicotinamide adenine dinucleotide - reduced + Ferredoxin (oxidized form 4:2) in the cytosol. NAD:FAD oxidoreductase, encoded by WP_040494032.1 and WP_083915192.1.